D-tagatose 6-phosphate degradation in Thermoanaerobacter siderophilus SR4

Class: Carbohydrate metabolism. Proteins placed by automatic annotation (unreviewed entries).

Sub-pathway: D-glyceraldehyde 3-phosphate and glycerone phosphate from D-tagatose 6-phosphate
Step 1 of 2: tagatose-6-phosphate kinase (EC 2.7.1.144). Genes: ThesiDRAFT1_0392 (I8QWX6), ThesiDRAFT1_0140 (I9KQM6), ThesiDRAFT1_1135 (I9KT36)
  D-tagatofuranose 6-phosphate + ATP = D-tagatofuranose 1,6-bisphosphate + ADP + H(+) [RHEA:12420]
